L-isoleucine biosynthesis in Edaphosphingomonas fennica

Class: Amino-acid biosynthesis. Proteins placed by automatic annotation (unreviewed entries).

Sub-pathway: L-isoleucine from 2-oxobutanoate
Step 1 of 4: acetolactate synthase (EC 2.2.1.6). Genes: CV103_08190 (A0A2T4I467), CV103_08185 (A0A2T4I4I9)
  2 pyruvate + H(+) = (2S)-2-acetolactate + CO2 [RHEA:25249]
Step 2 of 4: ketol-acid reductoisomerase (NADP(+)) (EC 1.1.1.86); ketol-acid reductoisomerase [NAD(P)(+)] (EC 1.1.1.383). Genes: ilvC (CV103_08195, A0A2T4I4N1)
  (2R)-2,3-dihydroxy-3-methylbutanoate + NADP(+) = (2S)-2-acetolactate + NADPH + H(+) [RHEA:22068]
  (2R,3R)-2,3-dihydroxy-3-methylpentanoate + NADP(+) = (S)-2-ethyl-2-hydroxy-3-oxobutanoate + NADPH + H(+) [RHEA:13493]
Step 3 of 4: dihydroxy-acid dehydratase (EC 4.2.1.9). Genes: ilvD (CV103_10925, A0A2T4HYM9)
  (2R,3R)-2,3-dihydroxy-3-methylpentanoate = (S)-3-methyl-2-oxopentanoate + H2O [RHEA:27694]
  (2R)-2,3-dihydroxy-3-methylbutanoate = 3-methyl-2-oxobutanoate + H2O [RHEA:24809]
Step 4 of 4: branched-chain-amino-acid transaminase (EC 2.6.1.42). Genes: CV103_18330 (A0A2T4HMF4)
  L-leucine + 2-oxoglutarate = 4-methyl-2-oxopentanoate + L-glutamate [RHEA:18321]
  L-isoleucine + 2-oxoglutarate = (S)-3-methyl-2-oxopentanoate + L-glutamate [RHEA:24801]
  L-valine + 2-oxoglutarate = 3-methyl-2-oxobutanoate + L-glutamate [RHEA:24813]
